LPS lipid A biosynthesis in Microbacterium oleivorans

Class: Bacterial outer membrane biogenesis. Proteins placed by automatic annotation (unreviewed entries).

Member: UDP-N-acetylglucosamine diphosphorylase (EC 2.7.7.23); glucosamine-1-phosphate N-acetyltransferase (EC 2.3.1.157). Genes: glmU (BW34_02138, A0A031FTH8)
  N-acetyl-alpha-D-glucosamine 1-phosphate + UTP + H(+) = UDP-N-acetyl-alpha-D-glucosamine + diphosphate [RHEA:13509]
  alpha-D-glucosamine 1-phosphate + acetyl-CoA = N-acetyl-alpha-D-glucosamine 1-phosphate + CoA + H(+) [RHEA:13725]
